Organism: Streptomyces reniochalinae. Proteins placed by automatic annotation (unreviewed entries).

Member. Genes: hypF (DQ392_25160, A0A367ECH9)
  C-terminal L-cysteinyl-[HypE protein] + carbamoyl phosphate + ATP + H2O = C-terminal S-carboxamide-L-cysteinyl-[HypE protein] + AMP + phosphate + diphosphate + H(+) [RHEA:55636]

Pathway: [NiFe] hydrogenase maturation (protein modification) in Streptomyces reniochalinae.
